Valine, leucine and isoleucine biosynthesis - Trematomus bernacchii (emerald rockcod)
KEGG pathway tben00290
Organism: Trematomus bernacchii (emerald rockcod) (Eukaryotes > Animals > Fishes > other Teleostei)
Derived from the reference map by orthology, which does not show that the pathway is active here.
Class: Metabolism > Amino acid metabolism

Reactions:
  3-Methyl-2-oxobutanoic acid => L-Valine. L-Valine + 2-Oxoglutarate <=> 3-Methyl-2-oxobutanoic acid + L-Glutamate (R01214, EC 2.6.1.42). Catalysed by branched-chain amino acid aminotransferase: bcat2 (117493270).
  (S)-3-Methyl-2-oxopentanoic acid => L-Isoleucine. L-Isoleucine + 2-Oxoglutarate <=> (S)-3-Methyl-2-oxopentanoic acid + L-Glutamate (R02199, EC 2.6.1.42). Catalysed by branched-chain amino acid aminotransferase: bcat2.
  L-Threonine => 2-Oxobutanoate. L-Threonine <=> 2-Oxobutanoate + Ammonia (R00996, EC 4.3.1.19). Catalysed by threonine dehydratase: 117476236; L-serine/L-threonine ammonia-lyase: 117472968, 117486639.
  L-Leucine <=> 4-Methyl-2-oxopentanoate. L-Leucine + 2-Oxoglutarate <=> 4-Methyl-2-oxopentanoate + L-Glutamate (R01090, EC 2.6.1.42). Catalysed by branched-chain amino acid aminotransferase: bcat2.

Compounds on the reference map, across all species:
Pyruvate; Acetyl-CoA; 2-Oxobutanoate; L-Leucine; 3-Methyl-2-oxobutanoic acid; L-Valine; L-Threonine; 4-Methyl-2-oxopentanoate; L-Isoleucine; (S)-3-Methyl-2-oxopentanoic acid; 2-Methylmaleate; alpha-Isopropylmalate; (R)-2-Methylmalate; 2-Isopropylmaleate; 3-Hydroxy-3-methyl-2-oxobutanoic acid; (2S)-2-Isopropyl-3-oxosuccinate; (R)-2,3-Dihydroxy-3-methylbutanoate; (2R,3S)-3-Isopropylmalate; (S)-2-Aceto-2-hydroxybutanoate; (R)-2,3-Dihydroxy-3-methylpentanoate; (S)-2-Acetolactate; D-erythro-3-Methylmalate; (R)-3-Hydroxy-3-methyl-2-oxopentanoate

Related pathways:
  Glycine, serine and threonine metabolism; Valine, leucine and isoleucine degradation; Pyruvate metabolism
